# Secondary metabolism > betaines > glycinebetaine biosynthesis > betaine-aldehyde dehydrogenase

Organism: Allium sativum
Source: MapMan bin assignment (PLAZA 5.0)

Genes assigned to this bin (2):
- Asa6G05205
- Asa6G05206

Identifier: 9.3.1.2
Parent bin: Secondary metabolism > betaines > glycinebetaine biosynthesis
